Pathway: Folate biosynthesis - Lolium perenne (perennial ryegrass)
KEGG pathway lper00790
Organism: Lolium perenne (perennial ryegrass) (Eukaryotes > Plants > Monocots > Grass family)
Derived from the reference map by orthology, which does not show that the pathway is active here.
Class: Metabolism > Metabolism of cofactors and vitamins

Tetrahydrofolate biosynthesis, GTP => THF (module M00126, complete in this genome)
1) GTP => Formamidopyrimidine nucleoside triphosphate. GTP + H2O <=> Formamidopyrimidine nucleoside triphosphate (R00428, EC 3.5.4.16). Catalysed by GTP cyclohydrolase IA: 127336782.
2) Formamidopyrimidine nucleoside triphosphate => 2,5-Diaminopyrimidine nucleoside triphosphate. Formamidopyrimidine nucleoside triphosphate + H2O <=> 2,5-Diaminopyrimidine nucleoside triphosphate + Formate (R05046, EC 3.5.4.16). Catalysed by GTP cyclohydrolase IA: 127336782.
3) 2,5-Diaminopyrimidine nucleoside triphosphate <=> 2,5-Diamino-6-(5'-triphosphoryl-3',4'-trihydroxy-2'-oxopentyl)-amino-4-oxopyrimidine (R05048, EC 3.5.4.16). Catalysed by GTP cyclohydrolase IA: 127336782.
4) 2,5-Diamino-6-(5'-triphosphoryl-3',4'-trihydroxy-2'-oxopentyl)-amino-4-oxopyrimidine => 7,8-Dihydroneopterin 3'-triphosphate. 7,8-Dihydroneopterin 3'-triphosphate + H2O <=> 2,5-Diamino-6-(5'-triphosphoryl-3',4'-trihydroxy-2'-oxopentyl)-amino-4-oxopyrimidine (R04639, EC 3.5.4.16). Catalysed by GTP cyclohydrolase IA: 127336782.
5) 7,8-Dihydroneopterin 3'-triphosphate => Dihydroneopterin phosphate. Reaction R04638. No gene is listed for this step.
6) Dihydroneopterin phosphate => 7,8-Dihydroneopterin. Reaction R04621. No gene is listed for this step.
  Alternative to steps 5-6: 7,8-Dihydroneopterin 3'-triphosphate => 7,8-Dihydroneopterin. 7,8-Dihydroneopterin 3'-triphosphate + 3 H2O <=> 7,8-Dihydroneopterin + 3 Orthophosphate (R04620, EC 3.1.3.1). Catalysed by alkaline phosphatase D: 127307350.
7) 7,8-Dihydroneopterin => 6-(Hydroxymethyl)-7,8-dihydropterin. 7,8-Dihydroneopterin <=> Glycolaldehyde + 6-(Hydroxymethyl)-7,8-dihydropterin (R03504, EC 4.1.2.25). Catalysed by 7,8-dihydroneopterin aldolase/epimerase/oxygenase: 127316339.
8) 6-(Hydroxymethyl)-7,8-dihydropterin => 6-Hydroxymethyl-7,8-dihydropterin diphosphate. ATP + 6-(Hydroxymethyl)-7,8-dihydropterin <=> AMP + 6-Hydroxymethyl-7,8-dihydropterin diphosphate (R03503, EC 2.7.6.3). Catalysed by 2-amino-4-hydroxy-6-hydroxymethyldihydropteridine diphosphokinase / dihydropteroate synthase: 127296731, 127332661.
9) From the product of step 7: 6-(Hydroxymethyl)-7,8-dihydropterin => Dihydropteroate. 6-(Hydroxymethyl)-7,8-dihydropterin + 4-Aminobenzoate <=> Dihydropteroate + H2O (R03066, EC 2.5.1.15). Catalysed by 2-amino-4-hydroxy-6-hydroxymethyldihydropteridine diphosphokinase / dihydropteroate synthase: 127296731, 127332661.
10) From the product of step 8: 6-Hydroxymethyl-7,8-dihydropterin diphosphate => Dihydropteroate. 6-Hydroxymethyl-7,8-dihydropterin diphosphate + 4-Aminobenzoate <=> Diphosphate + Dihydropteroate (R03067, EC 2.5.1.15). Catalysed by 2-amino-4-hydroxy-6-hydroxymethyldihydropteridine diphosphokinase / dihydropteroate synthase: 127296731, 127332661.
11) Dihydropteroate => Dihydrofolate. ATP + Dihydropteroate + L-Glutamate <=> ADP + Orthophosphate + Dihydrofolate (R02237, EC 6.3.2.12, 6.3.2.17). Catalysed by folylpolyglutamate synthase: 127297652, 127302849; dihydrofolate synthase: 127298521.
12) Dihydrofolate <=> Tetrahydrofolate. Tetrahydrofolate + NAD+ <=> Dihydrofolate + NADH + H+ (R00936, EC 1.5.1.3). Catalysed by dihydrofolate reductase / thymidylate synthase: 127299054, 127307748, 127337252. Alternatively: Tetrahydrofolate + NADP+ <=> Dihydrofolate + NADPH + H+ (R00939, EC 1.5.1.3). Catalysed by dihydrofolate reductase / thymidylate synthase: 127299054, 127307748, 127337252.

Molybdenum cofactor biosynthesis, GTP => molybdenum cofactor (module M00880, complete in this genome)
1) GTP => (8S)-3',8-Cyclo-7,8-dihydroguanosine 5'-triphosphate. GTP + S-Adenosyl-L-methionine + Reduced acceptor <=> (8S)-3',8-Cyclo-7,8-dihydroguanosine 5'-triphosphate + 5'-Deoxyadenosine + L-Methionine + Acceptor (R09394, EC 4.1.99.22). Catalysed by GTP 3',8-cyclase: 127307066.
2) (8S)-3',8-Cyclo-7,8-dihydroguanosine 5'-triphosphate => Precursor Z. (8S)-3',8-Cyclo-7,8-dihydroguanosine 5'-triphosphate + H2O <=> Precursor Z + Diphosphate (R11372, EC 4.6.1.17). Catalysed by cyclic pyranopterin monophosphate synthase: 127335122.
3) Precursor Z => Molybdopterin. Precursor Z + 2 Thiocarboxy-[sulfur-carrier protein] <=> Molybdopterin + 2 Sulfur-carrier protein (R09395, EC 2.8.1.12). Catalysed by molybdopterin synthase catalytic subunit: 127301151.
4) Molybdopterin => Adenylated molybdopterin. ATP + Molybdopterin <=> Diphosphate + Adenylated molybdopterin (R09726, EC 2.7.7.75). Catalysed by gephyrin: 127336799.
5) Adenylated molybdopterin => Molybdoenzyme molybdenum cofactor. Adenylated molybdopterin + Molybdate <=> Molybdoenzyme molybdenum cofactor + AMP + H2O (R09735, EC 2.10.1.1). Catalysed by gephyrin: 127336799.

Further reactions
  GTP => 2,5-Diamino-6-(5-phospho-D-ribosylamino)pyrimidin-4(3H)-one. GTP + 4 H2O <=> Formate + 2,5-Diamino-6-(5-phospho-D-ribosylamino)pyrimidin-4(3H)-one + 2 Orthophosphate (R00425, EC 3.5.4.25). Catalysed by 3,4-dihydroxy 2-butanone 4-phosphate synthase / GTP cyclohydrolase II: 127321774, 127323914, 127334402.
  7,8-Dihydroneopterin => 7,8-Dihydroxanthopterin. 7,8-Dihydroneopterin + Oxygen <=> 7,8-Dihydroxanthopterin + Formate + Glycolaldehyde (R11037, EC 1.13.11.81). Catalysed by 7,8-dihydroneopterin aldolase/epimerase/oxygenase: 127316339.
  7,8-Dihydroneopterin <=> 7,8-Dihydromonapterin (R11073, EC 5.1.99.8). Catalysed by 7,8-dihydroneopterin aldolase/epimerase/oxygenase: 127316339.
  Dihydrofolate <=> Folate. Dihydrofolate + NAD+ <=> Folate + NADH + H+ (R02235, EC 1.5.1.3). Catalysed by dihydrofolate reductase / thymidylate synthase: 127299054, 127307748, 127337252.
  Folate => Tetrahydrofolate. Tetrahydrofolate + 2 NAD+ <=> Folate + 2 NADH + 2 H+ (R00937, EC 1.5.1.3). Catalysed by dihydrofolate reductase / thymidylate synthase: 127299054, 127307748, 127337252.
  Tetrahydrofolate <=> THF-L-glutamate. ATP + Tetrahydrofolate + L-Glutamate <=> ADP + Orthophosphate + THF-L-glutamate (R00942, EC 6.3.2.17). Catalysed by folylpolyglutamate synthase: 127297652, 127302849.
  Folate => Tetrahydrofolate. Tetrahydrofolate + 2 NADP+ <=> Folate + 2 NADPH + 2 H+ (R00940, EC 1.5.1.3). Catalysed by dihydrofolate reductase / thymidylate synthase: 127299054, 127307748, 127337252.
  Dihydrofolate <=> Folate. Dihydrofolate + NADP+ <=> Folate + NADPH + H+ (R02236, EC 1.5.1.3). Catalysed by dihydrofolate reductase / thymidylate synthase: 127299054, 127307748, 127337252.
  6-Pyruvoyltetrahydropterin => 6-Lactoyl-5,6,7,8-tetrahydropterin. 6-Lactoyl-5,6,7,8-tetrahydropterin + NADP+ <=> 6-Pyruvoyltetrahydropterin + NADPH + H+ (R04285, EC 1.1.1.184). Catalysed by carbonyl reductase 1: 127307172, 127335394, 127345497.
  4a-Hydroxytetrahydrobiopterin => Dihydrobiopterin. 4a-Hydroxytetrahydrobiopterin <=> Dihydrobiopterin + H2O (R04734, EC 4.2.1.96). Catalysed by 4a-hydroxytetrahydrobiopterin dehydratase: 127343215.
  Sepiapterin => 7,8-Dihydrobiopterin. 7,8-Dihydrobiopterin + NADP+ <=> Sepiapterin + NADPH + H+ (R02975, EC 1.1.1.184). Catalysed by carbonyl reductase 1: 127307172, 127335394, 127345497.
  Molybdoenzyme molybdenum cofactor => Thio-molybdenum cofactor. Molybdoenzyme molybdenum cofactor + L-Cysteine + Reduced acceptor + H+ <=> Thio-molybdenum cofactor + L-Alanine + H2O + Acceptor (R11583, EC 2.8.1.9). Catalysed by molybdenum cofactor sulfurtransferase: 127312014.
  Chorismate => 4-Amino-4-deoxychorismate. Chorismate + L-Glutamine <=> 4-Amino-4-deoxychorismate + L-Glutamate (R01716, EC 2.6.1.85). Catalysed by para-aminobenzoate synthetase: 127312487.
  4-Amino-4-deoxychorismate => 4-Aminobenzoate. 4-Amino-4-deoxychorismate <=> 4-Aminobenzoate + Pyruvate (R05553, EC 4.1.3.38). Catalysed by 4-amino-4-deoxychorismate lyase: 127342103, 127344904.
  THF-polyglutamate <=> THF-polyglutamate. ATP + THF-polyglutamate(n) + L-Glutamate <=> ADP + Orthophosphate + THF-polyglutamate(n+1) (R04241, EC 6.3.2.17). Catalysed by folylpolyglutamate synthase: 127297652, 127302849.
  THF-polyglutamate => Tetrahydrofolate. THF-polyglutamate + (n-1) H2O <=> Tetrahydrofolate + (n-1) L-Glutamate (R04242, EC 3.4.19.9). Catalysed by gamma-glutamyl hydrolase: 127327003.

Modules complete in this genome
  Tetrahydrofolate biosynthesis, GTP => THF (M00126)
  Molybdenum cofactor biosynthesis, GTP => molybdenum cofactor (M00880)
